Acetyl-CoA biosynthesis in Methylophaga sulfidovorans

Class: Metabolic intermediate biosynthesis. Proteins placed by automatic annotation (unreviewed entries).

Sub-pathway: acetyl-CoA from acetate
Step 1 of 2: acetate kinase (EC 2.7.2.1). Genes: ackA (SAMN04488079_11313, A0A1I4A2Q8)
  acetate + ATP = acetyl phosphate + ADP [RHEA:11352]
